TRNA-queuosine biosynthesis in Staphylococcus piscifermentans

Class: tRNA modification. Proteins placed by automatic annotation (unreviewed entries).

Member: preQ1 synthase (EC 1.7.1.13). Genes: queF (SPI02_03640, A0A239UDF6)
  7-aminomethyl-7-carbaguanine + 2 NADP(+) = 7-cyano-7-carbaguanine + 2 NADPH + 3 H(+) [RHEA:13409]
Member: tRNA-guanosine(34) preQ1 transglycosylase (EC 2.4.2.29). Genes: tgt (SPI02_06570, A0A239U370)
  7-aminomethyl-7-carbaguanine + guanosine(34) in tRNA = 7-aminomethyl-7-carbaguanosine(34) in tRNA + guanine [RHEA:24104]
Member: S-adenosylmethionine:tRNA ribosyltransferase-isomerase (EC 2.4.99.17). Genes: queA (SPI02_06580, A0A239U0I3)
  7-aminomethyl-7-carbaguanosine(34) in tRNA + S-adenosyl-L-methionine = epoxyqueuosine(34) in tRNA + adenine + L-methionine + 2 H(+) [RHEA:32155]
Member: epoxyqueuosine reductase (EC 1.17.99.6). Genes: queH (SPI02_23660, A0A239TPN9), queG (SPI02_23300, A0A512QQM2)
  epoxyqueuosine(34) in tRNA + AH2 = queuosine(34) in tRNA + A + H2O [RHEA:32159]
